DTTP biosynthesis in Flavobacterium crocinum

Class: Pyrimidine metabolism. Proteins placed by automatic annotation (unreviewed entries).

Member: thymidylate synthase (EC 2.1.1.45). Genes: thyA (HYN56_07630, A0A2S1YJM6)
  dUMP + (6R)-5,10-methylene-5,6,7,8-tetrahydrofolate = 7,8-dihydrofolate + dTMP [RHEA:12104]
